D-glycero-D-manno-heptose 7-phosphate biosynthesis in Erwinia mallotivora

Class: Carbohydrate biosynthesis. Proteins placed by automatic annotation (unreviewed entries).

Sub-pathway: D-glycero-alpha-D-manno-heptose 7-phosphate and D-glycero-beta-D-manno-heptose 7-phosphate from sedoheptulose 7-phosphate
Step 1 of 1: D-sedoheptulose-7-phosphate isomerase (EC 5.3.1.28). Genes: gmhA (BG55_02100, A0A014Q1T7)
  2 D-sedoheptulose 7-phosphate = D-glycero-alpha-D-manno-heptose 7-phosphate + D-glycero-beta-D-manno-heptose 7-phosphate [RHEA:27489]
